Dysf
Organism: Mus musculus (translated from human by orthology)
Identifier: A0A0N4SV63

Regulation collected from pathway and interaction resources:
Anxa1 (Annexin A1) acts on Dysf [CellTalkDB, Cellinker, Fantom5, HPRD, Ramilowski2015, STRING, connectomeDB2020, iTALK; PMID 14506282]
Anxa2 (Annexin A2) acts on Dysf [Cellinker, HPRD; PMID 14506282]
Qdpr (Dihydropteridine reductase) acts on Dysf [CellTalkDB, Fantom5, STRING, iTALK; PMID 32196115]
Ar (Androgen receptor) regulates transcription of Dysf [HTRIdb; PMID 20610535]